Pentose phosphate pathway in Chlamydomonas reinhardtii

Organism: Chlamydomonas reinhardtii. PlantSEED functional roles with their genes and reactions; genes were assigned by protein similarity to curated Arabidopsis enzymes.

Transketolase (EC 2.2.1.1)
  genes: Cre02.g080200.t1.2
  Glyceraldehyde3-phosphate + beta-D-Fructose 6-phosphate <=> D-Xylulose5-phosphate + D-Erythrose4-phosphate
  Glyceraldehyde3-phosphate + Sedoheptulose7-phosphate <=> ribose-5-phosphate + D-Xylulose5-phosphate
Ribose-phosphate pyrophosphokinase (EC 2.7.6.1)
  genes: Cre09.g394550.t1.2
  ATP + ribose-5-phosphate <=> AMP + H+ + PRPP
Gluconokinase (EC 2.7.1.12)
  genes: Cre08.g385750.t1.2
  ATP + GLCN <=> ADP + H+ + 6-Phospho-D-gluconate
6-phosphogluconate dehydrogenase, decarboxylating (EC 1.1.1.44)
  genes: Cre12.g526800.t1.2
  NADP + 6-Phospho-D-gluconate <=> NADPH + CO2 + D-Ribulose5-phosphate
  NAD + 6-Phospho-D-gluconate <=> NADH + CO2 + D-Ribulose5-phosphate
Ribulose-phosphate 3-epimerase (EC 5.1.3.1)
  genes: Cre02.g116450.t1.2, Cre12.g511900.t1.2
  D-Ribulose5-phosphate <=> D-Xylulose5-phosphate
Transaldolase (EC 2.2.1.2)
  genes: Cre01.g032650.t1.2, Cre14.g630847.t1.1, Cre14.g630835.t1.1
  Glyceraldehyde3-phosphate + Sedoheptulose7-phosphate <=> D-Erythrose4-phosphate + beta-D-Fructose 6-phosphate
Glucose-6-phosphate 1-dehydrogenase (EC 1.1.1.49)
  genes: Cre08.g378150.t1.1, Cre17.g725550.t1.2
  NADP + beta-D-Glucose 6-phosphate <=> NADPH + H+ + 6-phospho-D-glucono-1-5-lactone
6-phosphogluconolactonase (EC 3.1.1.31), eukaryotic type
  genes: Cre08.g370650.t1.2, Cre01.g034400.t1.1
  H2O + 6-phospho-D-glucono-1-5-lactone => H+ + 6-Phospho-D-gluconate
Ribose 5-phosphate isomerase A (EC 5.3.1.6)
  genes: Cre03.g187450.t1.2
  ribose-5-phosphate <=> D-Ribulose5-phosphate
Ribokinase (EC 2.7.1.12)
  genes: Cre01.g045640.t1.2, Cre10.g424500.t1.2, Cre12.g531150.t1.1
  ATP + beta-D-Ribofuranose <=> ADP + H+ + ribose-5-phosphate

Class: Central Carbon

MetaCyc pathways covered: pentose phosphate pathway (non-oxidative branch); pentose phosphate pathway (oxidative branch) I